Organism: Mus musculus (translated from human by orthology)
Evidence: text mining, prediction, high-throughput screens or automatic expansion of pathway diagrams; not curated as such by hand

Text-mined or predicted regulation:
1. Transcription factors without a cited paper, each regulates transcription of [this gene product]: Atf2, Bach2, Cdx2, Ebf1, Gabpa, Glyr1, Hoxa9, Junb, Mef2a, Mef2c, Nfatc1, Nfic, Pax6, Runx3, Stat5a, Tbx21, Tcf7, Terf2, Zfp384 [ReMap, DoRothEA confidence D]; Bcl6 [HOCOMOCO, JASPAR, ReMap, DoRothEA confidence C]; Cebpa, Ctcf, E2f4, Egr1, Esr1, Ets1, Foxa1, Gata2, Gata3, Hnf4a, Mitf, Runx1, Sox2, Tfap2c [PAZAR, DoRothEA confidence D]; Cebpb, Ep300, Jun, Jund, Rfx5 [ENCODE-distal]; Crem [ARACNe-GTEx, HOCOMOCO, ReMap, DoRothEA confidence B]; Fos [ENCODE-distal, PAZAR, DoRothEA confidence D]; Foxp1 [HOCOMOCO, ReMap, DoRothEA confidence C]; Rbpj [ARACNe-GTEx, ReMap, DoRothEA confidence C]; Spi1 [JASPAR, ReMap, DoRothEA confidence C]; Stat1 [HOCOMOCO, PAZAR, ReMap, DoRothEA confidence B]

Target: Gpcpd1
Identifier: Q8C0L9
Protein name: Glycerophosphocholine phosphodiesterase GPCPD1